Target: Tmem100
Organism: Rattus norvegicus (translated from human by orthology)
Identifier: Q569C0
Protein name: Transmembrane protein 100

Regulation collected from pathway and interaction resources:
- A0A0G2JSI8 regulates transcription of Tmem100 [HTRIdb; PMID 20610535]
- E2f4 regulates transcription of Tmem100 [HTRIdb; PMID 17531812]
- Foxp3 regulates transcription of Tmem100 [HTRIdb; PMID 20554955]